A KEGG organism pathway
Organism: Pseudomonas putida DOT-T1E (Prokaryotes > Bacteria > other Gammaproteobacteria > Pseudomonas)
The steps and any description are KEGG's general ones. This genome's genes are matched to them by orthology.

[Reactions]
- 2,3-Dihydroxybenzoate => Enterochelin. 6 ATP + 3 2,3-Dihydroxybenzoate + 3 L-Serine <=> Enterochelin + 6 AMP + 6 Diphosphate (R07644, EC 6.3.2.14). Catalysed by enterobactin synthetase component D / holo-[acyl-carrier protein] synthase: T1E_4030.
- Isochorismate => Salicylate. Isochorismate <=> Salicylate + Pyruvate (R06602, EC 4.2.99.21). Catalysed by isochorismate pyruvate lyase: T1E_1246.

The pathway described above: Biosynthesis of siderophore group nonribosomal peptides - Pseudomonas putida DOT-T1E
KEGG pathway ppx01053
Class: Metabolism > Metabolism of terpenoids and polyketides
